Pathway: Butanoate metabolism - Dermacentor silvarum
KEGG pathway dsv00650
Organism: Dermacentor silvarum (Eukaryotes > Animals > other Arthropods > Chelicerates)
Derived from the reference map by orthology, which does not show that the pathway is active here.
Class: Metabolism > Carbohydrate metabolism

GABA (gamma-Aminobutyrate) shunt (module M00027, complete in this genome):
(1) L-Glutamate => 4-Aminobutanoate. L-Glutamate <=> 4-Aminobutanoate + CO2 (R00261, EC 4.1.1.15). Catalysed by glutamate decarboxylase: Gad1 (119456500).
(2) 4-Aminobutanoate <=> Succinate semialdehyde. 4-Aminobutanoate + 2-Oxoglutarate <=> Succinate semialdehyde + L-Glutamate (R01648, EC 2.6.1.19). Catalysed by 4-aminobutyrate aminotransferase / (S)-3-amino-2-methylpropionate transaminase: Gabat (119433555).
(3) Succinate semialdehyde => Succinate. Succinate semialdehyde + NAD+ + H2O <=> Succinate + NADH + H+ (R00713, EC 1.2.1.24). Catalysed by succinate-semialdehyde dehydrogenase: Ssadh (119461308).

Ketone body biosynthesis, acetyl-CoA => acetoacetate/3-hydroxybutyrate/acetone (module M00088, partly present):
(1) Acetyl-CoA <=> Acetoacetyl-CoA. 2 Acetyl-CoA <=> CoA + Acetoacetyl-CoA (R00238, EC 2.3.1.9). Catalysed by acetyl-CoA C-acetyltransferase: 119434097, 119461382, 119461383.
(2) Acetoacetyl-CoA + Acetyl-CoA => (S)-3-Hydroxy-3-methylglutaryl-CoA. (S)-3-Hydroxy-3-methylglutaryl-CoA + CoA <=> Acetyl-CoA + H2O + Acetoacetyl-CoA (R01978, EC 2.3.3.10). Catalysed by hydroxymethylglutaryl-CoA synthase: 119433459.
(3) (S)-3-Hydroxy-3-methylglutaryl-CoA => Acetoacetate + Acetyl-CoA. (S)-3-Hydroxy-3-methylglutaryl-CoA <=> Acetyl-CoA + Acetoacetate (R01360, EC 4.1.3.4). Catalysed by hydroxymethylglutaryl-CoA lyase: 119450766.
(4) Acetoacetate <=> (R)-3-Hydroxybutanoate. (R)-3-Hydroxybutanoate + NAD+ <=> Acetoacetate + NADH + H+ (R01361, EC 1.1.1.30). Catalysed by 3-hydroxybutyrate dehydrogenase: 119449729, 119449913, 119453739, 119457602, 119463728, 119463866, 119464195, 119464196, 119464198, 119464199, 119465373, 119465376, 119465377.
(5) From the product of step 3: Acetoacetate => Acetone. Reaction R01366. No gene is listed for this step.

Further reactions:
- Acetoacetate <=> Acetoacetyl-CoA. Succinyl-CoA + Acetoacetate <=> Succinate + Acetoacetyl-CoA (R00410, EC 2.8.3.5). Catalysed by 3-oxoacid CoA-transferase: SCOT (119450335).
- Butanoyl-CoA => Crotonoyl-CoA. Butanoyl-CoA + FAD <=> FADH2 + Crotonoyl-CoA (R01175, EC 1.3.8.1). Catalysed by butyryl-CoA dehydrogenase: Arc42 (119446170).
- Butanoic acid => Butanoyl-CoA. ATP + Butanoic acid + CoA <=> AMP + Diphosphate + Butanoyl-CoA (R01176, EC 6.2.1.2). Catalysed by medium-chain acyl-CoA synthetase: 119453245.
- Crotonoyl-CoA <=> (S)-3-Hydroxybutanoyl-CoA. (S)-3-Hydroxybutanoyl-CoA <=> Crotonoyl-CoA + H2O (R03026, EC 4.2.1.17). Catalysed by enoyl-CoA hydratase: 119452891; enoyl-CoA hydratase / long-chain 3-hydroxyacyl-CoA dehydrogenase: Mtpalpha (119465929).
- (S)-3-Hydroxybutanoyl-CoA <=> Acetoacetyl-CoA. (S)-3-Hydroxybutanoyl-CoA + NAD+ <=> Acetoacetyl-CoA + NADH + H+ (R01975, EC 1.1.1.35). Catalysed by 3-hydroxyacyl-CoA dehydrogenase: 119436570.
- 2-Oxoglutarate => 2-Hydroxyglutarate. 2-Hydroxyglutarate + FAD <=> 2-Oxoglutarate + FADH2 (R03534, EC 1.1.99.2). Catalysed by 2-hydroxyglutarate dehydrogenase: L2HGDH (119457594).

Modules complete in this genome:
- GABA (gamma-Aminobutyrate) shunt (M00027)
